Clusters of the STRING functional association network
Organism: Ixodes scapularis

Organellar small ribosomal subunit: B7P5Y2_IXOSC, B7P842_IXOSC, B7PNA5_IXOSC, B7PUX5_IXOSC, B7Q2Z7_IXOSC, B7Q348_IXOSC, B7QAI3_IXOSC
Mixed, incl. Other semaphorin interactions, and Receptor-type tyrosine-protein phosphatases: B7P3J2_IXOSC, B7P803_IXOSC, B7P8M9_IXOSC, B7P8N7_IXOSC, B7PG01_IXOSC, B7PJI9_IXOSC, B7PJR4_IXOSC, B7PKM9_IXOSC, B7PNC7_IXOSC, B7PNL5_IXOSC, B7PQ20_IXOSC, B7PRJ6_IXOSC, B7PTI3_IXOSC, B7PTP7_IXOSC, B7PVI9_IXOSC, B7PYF5_IXOSC, B7PZY7_IXOSC, B7Q2Q7_IXOSC, B7Q4V9_IXOSC, B7Q4W0_IXOSC, B7Q5X1_IXOSC, B7Q6F1_IXOSC, B7Q7T6_IXOSC, B7Q8K6_IXOSC, B7Q8S3_IXOSC, B7QAX3_IXOSC, B7QJ81_IXOSC, B7QL86_IXOSC, B7QMC4_IXOSC, B7QMC5_IXOSC, B7QMD8_IXOSC
Mixed, incl. Other semaphorin interactions, and Ephrin signaling: B7P3J2_IXOSC, B7P8M9_IXOSC, B7PJI9_IXOSC, B7PNC7_IXOSC, B7PNL5_IXOSC, B7PQ20_IXOSC, B7PTI3_IXOSC, B7PTP7_IXOSC, B7PVI9_IXOSC, B7PZY7_IXOSC, B7Q4V9_IXOSC, B7Q4W0_IXOSC, B7Q5X1_IXOSC, B7Q6F1_IXOSC, B7Q7T6_IXOSC, B7Q8K6_IXOSC, B7QJ81_IXOSC, B7QL86_IXOSC, B7QMC4_IXOSC, B7QMC5_IXOSC, B7QMD8_IXOSC
Other semaphorin interactions, and Transmembrane receptor protein phosphatase activity: B7P8M9_IXOSC, B7PQ20_IXOSC, B7PTI3_IXOSC, B7PTP7_IXOSC, B7PVI9_IXOSC, B7PZY7_IXOSC, B7Q4V9_IXOSC, B7Q4W0_IXOSC, B7Q5X1_IXOSC, B7Q6F1_IXOSC, B7Q8K6_IXOSC, B7QMC4_IXOSC, B7QMC5_IXOSC
Other semaphorin interactions: B7P8M9_IXOSC, B7PQ20_IXOSC, B7PTP7_IXOSC, B7Q4V9_IXOSC, B7Q4W0_IXOSC, B7Q5X1_IXOSC, B7Q6F1_IXOSC, B7QMC4_IXOSC
Mixed, incl. Receptor-type tyrosine-protein phosphatases, and Active zone protein ELKS: B7P803_IXOSC, B7P8N7_IXOSC, B7PG01_IXOSC, B7PJR4_IXOSC, B7PKM9_IXOSC, B7PRJ6_IXOSC, B7PYF5_IXOSC, B7Q2Q7_IXOSC, B7Q8S3_IXOSC, B7QAX3_IXOSC
LAR-interacting protein, Liprin, and Neurotrophin signaling pathway: B7P803_IXOSC, B7PJR4_IXOSC, B7PRJ6_IXOSC, B7Q8S3_IXOSC, B7QAX3_IXOSC
Mixed, incl. Zonula adherens assembly, and Cytoplasmic side of apical plasma membrane: B7P3M5_IXOSC, B7P429_IXOSC, B7P8L4_IXOSC, B7PA11_IXOSC, B7PAC0_IXOSC, B7PAC2_IXOSC, B7PAZ1_IXOSC, B7PBX3_IXOSC, B7PF73_IXOSC, B7PHS1_IXOSC, B7PJF4_IXOSC, B7PKA3_IXOSC, B7PKA4_IXOSC, B7PM51_IXOSC, B7PRK4_IXOSC, B7PT38_IXOSC, B7PUF2_IXOSC, B7PUF4_IXOSC, B7PW43_IXOSC, B7PYC7_IXOSC, B7PYJ3_IXOSC, B7PZV4_IXOSC, B7PZW4_IXOSC, B7Q2I0_IXOSC, B7Q4H9_IXOSC, B7Q5K4_IXOSC, B7QAU9_IXOSC, B7QD61_IXOSC, B7QDH0_IXOSC, B7QF20_IXOSC, B7QJI7_IXOSC, B7QN55_IXOSC
Mixed, incl. Zonula adherens assembly, and Cytoplasmic side of apical plasma membrane: B7P3M5_IXOSC, B7P8L4_IXOSC, B7PA11_IXOSC, B7PAC0_IXOSC, B7PAC2_IXOSC, B7PAZ1_IXOSC, B7PBX3_IXOSC, B7PF73_IXOSC, B7PJF4_IXOSC, B7PKA3_IXOSC, B7PKA4_IXOSC, B7PM51_IXOSC, B7PT38_IXOSC, B7PUF2_IXOSC, B7PUF4_IXOSC, B7PW43_IXOSC, B7PYC7_IXOSC, B7PYJ3_IXOSC, B7PZV4_IXOSC, B7PZW4_IXOSC, B7Q2I0_IXOSC, B7Q4H9_IXOSC, B7Q5K4_IXOSC, B7QAU9_IXOSC, B7QD61_IXOSC, B7QDH0_IXOSC, B7QJI7_IXOSC
Mixed, incl. Zonula adherens assembly, and Ezrin/radixin/moesin: B7P3M5_IXOSC, B7P8L4_IXOSC, B7PA11_IXOSC, B7PAC0_IXOSC, B7PAC2_IXOSC, B7PAZ1_IXOSC, B7PF73_IXOSC, B7PJF4_IXOSC, B7PKA3_IXOSC, B7PKA4_IXOSC, B7PT38_IXOSC, B7PUF2_IXOSC, B7PUF4_IXOSC, B7PYC7_IXOSC, B7PZV4_IXOSC, B7PZW4_IXOSC, B7Q2I0_IXOSC, B7Q4H9_IXOSC, B7Q5K4_IXOSC, B7QAU9_IXOSC, B7QJI7_IXOSC
Mixed, incl. Zonula adherens assembly, and Lethal(2) giant larvae protein: B7P3M5_IXOSC, B7PA11_IXOSC, B7PAC0_IXOSC, B7PAC2_IXOSC, B7PAZ1_IXOSC, B7PUF2_IXOSC, B7PUF4_IXOSC, B7PYC7_IXOSC, B7PZW4_IXOSC, B7Q2I0_IXOSC, B7Q4H9_IXOSC, B7QAU9_IXOSC, B7QJI7_IXOSC
Zonula adherens assembly, and Lethal(2) giant larvae protein: B7P3M5_IXOSC, B7PAZ1_IXOSC, B7PZW4_IXOSC, B7Q2I0_IXOSC, B7Q4H9_IXOSC, B7QJI7_IXOSC
Ezrin/radixin/moesin, and Peptidase M50: B7PF73_IXOSC, B7PKA3_IXOSC, B7PKA4_IXOSC, B7PT38_IXOSC, B7PZV4_IXOSC, B7Q5K4_IXOSC
Mixed, incl. Positive regulation of ARF protein signal transduction, and Regulation of receptor localization to synapse: B7P429_IXOSC, B7PHS1_IXOSC, B7PRK4_IXOSC, B7QF20_IXOSC, B7QN55_IXOSC
Mixed, incl. Myosin complex, and Actin filament: B7P1Q2_IXOSC, B7P348_IXOSC, B7P377_IXOSC, B7P553_IXOSC, B7P558_IXOSC, B7P5D8_IXOSC, B7P6T6_IXOSC, B7PAY0_IXOSC, B7PAY1_IXOSC, B7PB25_IXOSC, B7PBG3_IXOSC, B7PBS6_IXOSC, B7PE33_IXOSC, B7PG29_IXOSC, B7PGA8_IXOSC, B7PHD3_IXOSC, B7PL84_IXOSC, B7PLA9_IXOSC, B7PLB0_IXOSC, B7PLE9_IXOSC, B7PN02_IXOSC, B7PP86_IXOSC, B7PSX9_IXOSC, B7PU46_IXOSC, B7PZD4_IXOSC, B7Q1I5_IXOSC, B7Q2D1_IXOSC, B7Q365_IXOSC, B7Q370_IXOSC, B7Q4A8_IXOSC, B7Q8Q8_IXOSC, B7Q9Q1_IXOSC, B7QB38_IXOSC, B7QCQ7_IXOSC, B7QCR1_IXOSC, B7QEX8_IXOSC, B7QJH6_IXOSC, B7QKS8_IXOSC, B7QKS9_IXOSC, B7QKT0_IXOSC, B7QNK8_IXOSC, B7QNS8_IXOSC, B7QNT0_IXOSC, B7QNT1_IXOSC
Mixed, incl. Myosin complex, and Actin filament: B7P1Q2_IXOSC, B7P377_IXOSC, B7P553_IXOSC, B7P558_IXOSC, B7P5D8_IXOSC, B7PAY0_IXOSC, B7PAY1_IXOSC, B7PB25_IXOSC, B7PBG3_IXOSC, B7PBS6_IXOSC, B7PE33_IXOSC, B7PG29_IXOSC, B7PGA8_IXOSC, B7PHD3_IXOSC, B7PL84_IXOSC, B7PLE9_IXOSC, B7PP86_IXOSC, B7PSX9_IXOSC, B7PZD4_IXOSC, B7Q1I5_IXOSC, B7Q2D1_IXOSC, B7Q365_IXOSC, B7Q370_IXOSC, B7Q8Q8_IXOSC, B7Q9Q1_IXOSC, B7QEX8_IXOSC, B7QJH6_IXOSC, B7QKS8_IXOSC, B7QKS9_IXOSC, B7QKT0_IXOSC, B7QNK8_IXOSC, B7QNS8_IXOSC, B7QNT0_IXOSC
Mixed, incl. Myosin II complex, and Actin filament: B7P1Q2_IXOSC, B7P377_IXOSC, B7P553_IXOSC, B7P558_IXOSC, B7P5D8_IXOSC, B7PAY0_IXOSC, B7PAY1_IXOSC, B7PB25_IXOSC, B7PBG3_IXOSC, B7PBS6_IXOSC, B7PE33_IXOSC, B7PG29_IXOSC, B7PL84_IXOSC, B7PLE9_IXOSC, B7PSX9_IXOSC, B7PZD4_IXOSC, B7Q365_IXOSC, B7Q8Q8_IXOSC, B7Q9Q1_IXOSC, B7QEX8_IXOSC, B7QJH6_IXOSC, B7QKS8_IXOSC, B7QKS9_IXOSC, B7QKT0_IXOSC, B7QNK8_IXOSC, B7QNS8_IXOSC, B7QNT0_IXOSC
Mixed, incl. Myosin II complex, and Tropomyosin binding: B7P1Q2_IXOSC, B7P558_IXOSC, B7P5D8_IXOSC, B7PAY0_IXOSC, B7PAY1_IXOSC, B7PB25_IXOSC, B7PBG3_IXOSC, B7PBS6_IXOSC, B7PE33_IXOSC, B7PG29_IXOSC, B7PLE9_IXOSC, B7PSX9_IXOSC, B7PZD4_IXOSC, B7Q8Q8_IXOSC, B7Q9Q1_IXOSC, B7QEX8_IXOSC, B7QJH6_IXOSC, B7QKS8_IXOSC, B7QKS9_IXOSC, B7QKT0_IXOSC, B7QNK8_IXOSC
Mixed, incl. Myosin II complex, and Troponin: B7P1Q2_IXOSC, B7P558_IXOSC, B7P5D8_IXOSC, B7PAY0_IXOSC, B7PAY1_IXOSC, B7PBG3_IXOSC, B7PG29_IXOSC, B7PLE9_IXOSC, B7PZD4_IXOSC, B7Q9Q1_IXOSC, B7QEX8_IXOSC, B7QJH6_IXOSC, B7QKS8_IXOSC, B7QKS9_IXOSC, B7QKT0_IXOSC
Troponin, and DNA repair protein XRCC4-like, C-terminal: B7P1Q2_IXOSC, B7P5D8_IXOSC, B7QEX8_IXOSC, B7QKS8_IXOSC, B7QKT0_IXOSC
Myosin II complex, and EF-hand domain: B7P558_IXOSC, B7PAY0_IXOSC, B7PAY1_IXOSC, B7PG29_IXOSC, B7PLE9_IXOSC
Zasp-like motif, and bMERB domain: B7P6T6_IXOSC, B7PLA9_IXOSC, B7PLB0_IXOSC, B7PU46_IXOSC, B7QCQ7_IXOSC
Mixed, incl. Recoverin family, and Myosin VI complex: B7P3D3_IXOSC, B7P3D5_IXOSC, B7P3X2_IXOSC, B7P485_IXOSC, B7P4R3_IXOSC, B7P4R4_IXOSC, B7P4T7_IXOSC, B7P6M0_IXOSC, B7P9C6_IXOSC, B7P9F1_IXOSC, B7PAB8_IXOSC, B7PCU1_IXOSC, B7PDM8_IXOSC, B7PFN6_IXOSC, B7PHH2_IXOSC, B7PIL0_IXOSC, B7PIL1_IXOSC, B7PJ04_IXOSC, B7PKB2_IXOSC, B7PL72_IXOSC, B7PLW6_IXOSC, B7PNS1_IXOSC, B7PPK3_IXOSC, B7PPZ3_IXOSC, B7PQH2_IXOSC, B7PR28_IXOSC, B7PSM4_IXOSC, B7PT71_IXOSC, B7PVR7_IXOSC, B7PX38_IXOSC, B7PX39_IXOSC, B7PZE1_IXOSC, B7Q0Z8_IXOSC, B7Q2F6_IXOSC, B7Q9Z1_IXOSC, B7QCF2_IXOSC, B7QD03_IXOSC, B7QD04_IXOSC, B7QHF1_IXOSC, B7QJV6_IXOSC, B7QK31_IXOSC
Mixed, incl. Recoverin family, and Myosin VI complex: B7P3D5_IXOSC, B7P3X2_IXOSC, B7P485_IXOSC, B7P4R3_IXOSC, B7P4R4_IXOSC, B7P6M0_IXOSC, B7P9C6_IXOSC, B7P9F1_IXOSC, B7PFN6_IXOSC, B7PHH2_IXOSC, B7PIL0_IXOSC, B7PIL1_IXOSC, B7PJ04_IXOSC, B7PL72_IXOSC, B7PPK3_IXOSC, B7PPZ3_IXOSC, B7PQH2_IXOSC, B7PSM4_IXOSC, B7PT71_IXOSC, B7PVR7_IXOSC, B7PX39_IXOSC, B7Q0Z8_IXOSC, B7Q2F6_IXOSC, B7Q9Z1_IXOSC, B7QCF2_IXOSC, B7QD03_IXOSC, B7QD04_IXOSC, B7QHF1_IXOSC, B7QJV6_IXOSC, B7QK31_IXOSC
Mixed, incl. Myosin VI complex, and Assembly and cell surface presentation of NMDA receptors: B7P3X2_IXOSC, B7P6M0_IXOSC, B7P9F1_IXOSC, B7PFN6_IXOSC, B7PHH2_IXOSC, B7PIL0_IXOSC, B7PPK3_IXOSC, B7PQH2_IXOSC, B7PSM4_IXOSC, B7PT71_IXOSC, B7PX39_IXOSC, B7Q0Z8_IXOSC, B7Q2F6_IXOSC, B7Q9Z1_IXOSC, B7QCF2_IXOSC, B7QJV6_IXOSC, B7QK31_IXOSC
Myosin VI complex, and Calmodulin-dependent protein kinase activity: B7P3X2_IXOSC, B7P6M0_IXOSC, B7P9F1_IXOSC, B7PFN6_IXOSC, B7PHH2_IXOSC, B7PT71_IXOSC, B7Q2F6_IXOSC, B7QCF2_IXOSC, B7QJV6_IXOSC, B7QK31_IXOSC
Myosin VI complex, and Response to ether: B7P3X2_IXOSC, B7P6M0_IXOSC, B7PHH2_IXOSC, B7PT71_IXOSC, B7QJV6_IXOSC
NMDA glutamate receptor activity, and NMDA selective glutamate receptor complex: B7PPK3_IXOSC, B7PQH2_IXOSC, B7PSM4_IXOSC, B7Q0Z8_IXOSC, B7Q9Z1_IXOSC
Recoverin family: B7P3D5_IXOSC, B7P485_IXOSC, B7P4R3_IXOSC, B7P4R4_IXOSC, B7P9C6_IXOSC, B7PIL1_IXOSC, B7PPZ3_IXOSC, B7PVR7_IXOSC, B7QD03_IXOSC, B7QD04_IXOSC
A-type (transient outward) potassium channel activity, and Recoverin family: B7P485_IXOSC, B7P4R3_IXOSC, B7P4R4_IXOSC, B7P9C6_IXOSC, B7PPZ3_IXOSC
Mixed, incl. Calcineurin complex, and Antiport: B7P3D3_IXOSC, B7P4T7_IXOSC, B7PAB8_IXOSC, B7PCU1_IXOSC, B7PDM8_IXOSC, B7PKB2_IXOSC, B7PLW6_IXOSC, B7PNS1_IXOSC, B7PR28_IXOSC, B7PZE1_IXOSC
Calmodulin-dependent protein phosphatase activity, and Calcium-dependent protein serine/threonine phosphatase regulator activity: B7P3D3_IXOSC, B7P4T7_IXOSC, B7PCU1_IXOSC, B7PNS1_IXOSC, B7PR28_IXOSC
Microfilament motor activity, and Sensory perception of sound: B7P0V1_IXOSC, B7P5K9_IXOSC, B7P8Z3_IXOSC, B7P8Z4_IXOSC, B7P8Z7_IXOSC, B7P9H1_IXOSC, B7PE75_IXOSC, B7PFL0_IXOSC, B7PFL1_IXOSC, B7PG31_IXOSC, B7PIA9_IXOSC, B7PR15_IXOSC, B7Q0I0_IXOSC, B7Q0V0_IXOSC, B7Q507_IXOSC, B7QAZ4_IXOSC, B7QF88_IXOSC, B7QG40_IXOSC, B7QGW3_IXOSC, B7QJY2_IXOSC, B7QLI5_IXOSC, B7QMB9_IXOSC
Microfilament motor activity, and Stereocilium bundle: B7P0V1_IXOSC, B7P5K9_IXOSC, B7P9H1_IXOSC, B7PFL0_IXOSC, B7PFL1_IXOSC, B7PG31_IXOSC, B7PIA9_IXOSC, B7PR15_IXOSC, B7Q0I0_IXOSC, B7Q0V0_IXOSC, B7Q507_IXOSC, B7QAZ4_IXOSC, B7QG40_IXOSC, B7QGW3_IXOSC, B7QJY2_IXOSC, B7QLI5_IXOSC, B7QMB9_IXOSC
Microfilament motor activity: B7PFL0_IXOSC, B7PFL1_IXOSC, B7PG31_IXOSC, B7PR15_IXOSC, B7Q0V0_IXOSC, B7Q507_IXOSC, B7QAZ4_IXOSC, B7QG40_IXOSC, B7QJY2_IXOSC, B7QLI5_IXOSC, B7QMB9_IXOSC
Myosin. Large ATPases., and Domain in Myosin and Kinesin Tails: B7PG31_IXOSC, B7Q0V0_IXOSC, B7QG40_IXOSC, B7QJY2_IXOSC, B7QLI5_IXOSC, B7QMB9_IXOSC
MyTH4 domain, and Class I myosin tail homology domain: B7PFL0_IXOSC, B7PFL1_IXOSC, B7PR15_IXOSC, B7Q507_IXOSC, B7QAZ4_IXOSC
Stereocilium bundle, and MyTH4 domain: B7P0V1_IXOSC, B7P5K9_IXOSC, B7P9H1_IXOSC, B7PIA9_IXOSC, B7QGW3_IXOSC
Phosphorylase kinase complex: B7PB74_IXOSC, B7PWH2_IXOSC, B7Q059_IXOSC, B7Q1L8_IXOSC, B7QMZ0_IXOSC
Organellar large ribosomal subunit: B7P0T9_IXOSC, B7P2T5_IXOSC, B7PEZ0_IXOSC, B7PI93_IXOSC, B7PJ64_IXOSC, B7PKW6_IXOSC, B7PR36_IXOSC, B7Q0Y3_IXOSC, B7Q2J3_IXOSC, B7Q3X2_IXOSC, B7Q4I7_IXOSC, B7Q568_IXOSC, B7Q7H5_IXOSC, B7Q7W8_IXOSC, B7Q818_IXOSC, B7QBM3_IXOSC, B7QFB8_IXOSC, B7QHZ8_IXOSC, B7QN62_IXOSC
